Dimethylallyl diphosphate biosynthesis in Saimiri boliviensis boliviensis

Class: Isoprenoid biosynthesis. Proteins placed by automatic annotation (unreviewed entries).

Sub-pathway: dimethylallyl diphosphate from isopentenyl diphosphate
Step 1 of 1: isopentenyl-diphosphate Delta-isomerase (EC 5.3.3.2). Genes: ENSSBOG00000021909.1 (A0A2K6SRS8), ENSSBOG00000028590.1 (A0A2K6TX95)
  isopentenyl diphosphate = dimethylallyl diphosphate [RHEA:23284]
